MapMan bin: Protein modification > protein folding > protein folding catalyst (Cyclophilin)
Species: Populus trichocarpa
Database: MapMan bin assignment (PLAZA 5.0)
Identifier: 18.13.1
Parent bin: Protein modification > protein folding

Genes assigned to this bin (33):
- LOC7489721 (peptidyl-prolyl cis-trans isomerase CYP40)
- LOC7490647 (peptidyl-prolyl cis-trans isomerase)
- LOC7468558 (peptidyl-prolyl cis-trans isomerase CYP20-1)
- LOC7463712 (peptidyl-prolyl cis-trans isomerase CYP57)
- LOC7496556 (photosynthetic NDH subunit of lumenal location 5, chloroplastic)
- LOC18107279 (peptidyl-prolyl cis-trans isomerase CYP38, chloroplastic)
- LOC18100681 (peptidyl-prolyl cis-trans isomerase CYP95)
- LOC7470252 (peptidyl-prolyl cis-trans isomerase CYP18-2)
- LOC7478530 (peptidyl-prolyl cis-trans isomerase CYP20-1)
- LOC7472130 (peptidyl-prolyl cis-trans isomerase CYP21-1)
- LOC7487769 (uncharacterized LOC7487769)
- LOC18110579 (peptidyl-prolyl cis-trans isomerase CYP19-3)
- LOC7477866 (peptidyl-prolyl cis-trans isomerase 1)
- LOC7480010 (peptidyl-prolyl cis-trans isomerase CYP63)
- LOC7454312 (peptidyl-prolyl cis-trans isomerase CYP63)
- LOC7461724 (peptidyl-prolyl cis-trans isomerase CYP18-1)
- LOC7453640 (peptidyl-prolyl cis-trans isomerase CYP21-1)
- LOC7489779 (peptidyl-prolyl cis-trans isomerase CYP65)
- LOC7498050 (peptidyl-prolyl cis-trans isomerase cyp11)
- LOC7474436 (peptidyl-prolyl cis-trans isomerase CYP19-4)
- LOC7482801 (photosynthetic NDH subunit of lumenal location 5, chloroplastic)
- LOC7477961 (peptidyl-prolyl cis-trans isomerase CYP40)
- LOC7460252 (peptidyl-prolyl cis-trans isomerase CYP22)
- LOC7472146 (peptidyl-prolyl cis-trans isomerase 1)
- LOC18094350 (peptidyl-prolyl cis-trans isomerase CYP22)
- LOC18097822 (peptidyl-prolyl cis-trans isomerase CYP40)
- LOC7462976 (peptidyl-prolyl cis-trans isomerase CYP95)
- LOC18095299 (peptidyl-prolyl cis-trans isomerase CYP38, chloroplastic)
- LOC7493977 (peptidyl-prolyl cis-trans isomerase)
- LOC18095628 (peptidyl-prolyl cis-trans isomerase CYP37, chloroplastic)
- LOC7490009 (peptidyl-prolyl cis-trans isomerase CYP40)
- LOC7464871 (peptidyl-prolyl cis-trans isomerase CYP18-1)
- LOC7474941 (peptidyl-prolyl cis-trans isomerase CYP71)
